Mureine biosynthesis in Anaeromyxobacter dehalogenans 2CP-1

Genome GCF_000022145.1 (Myxococcota); 11 of 11 orthologous groups present.

- MurA, UDP-N-acetylglucosamine enolpyruvyl transferase (COG0766; EC 2.5.1.7): A2CP1_RS01950 (WP_012631805.1, 422 aa)
- MurB, UDP-N-acetylmuramate dehydrogenase (COG0812; 1.3.1.98): A2CP1_RS19720 (WP_015934967.1, 329 aa)
- MurC, UDP-N-acetylmuramate-alanine ligase (COG0773; EC 6.3.2.8): A2CP1_RS17850 (WP_015934659.1, 474 aa), A2CP1_RS19715 (WP_012527799.1, 458 aa)
- MurD, UDP-N-acetylmuramoylalanine-D-glutamate ligase (COG0771; EC 6.3.2.9): A2CP1_RS19700 (WP_015934964.1, 462 aa)
- MurE, UDP-N-acetylmuramyl tripeptide synthase (COG0769; EC 6.3.2.13): A2CP1_RS19685 (WP_015934962.1, 496 aa)
- MurF, UDP-N-acetylmuramyl pentapeptide synthase (COG0770; EC 6.3.2.10): A2CP1_RS19690 (WP_015934963.1, 468 aa)
- Rfe, UDP-N-acetylmuramyl pentapeptide phosphotransferase/UDP-N-acetylglucosamine-1-phosphate transferase (COG0472; EC 2.7.8.13): A2CP1_RS19695 (WP_011422816.1, 380 aa), A2CP1_RS22310 (WP_015935434.1, 351 aa)
- MurG, UDP-N-acetylglucosamine:LPS N-acetylglucosamine transferase (COG0707; EC 2.4.1.227): A2CP1_RS19710 (WP_015934966.1, 383 aa)
- MurI, Glutamate racemase (COG0796; EC 5.1.1.3): A2CP1_RS03480 (WP_012524766.1, 259 aa)
- DdlA, D-alanine-D-alanine ligase (COG1181; EC 6.3.2.4): A2CP1_RS07565 (WP_012632789.1, 728 aa), A2CP1_RS19725 (WP_015934968.1, 308 aa)
- Alr, Alanine racemase (COG0787; EC 5.1.1.1): A2CP1_RS18025 (WP_041450550.1, 392 aa)
